Glycosaminoglycan degradation - Taurulus bubalis (long-spined sea-scorpion)
KEGG pathway tbu00531
Organism: Taurulus bubalis (long-spined sea-scorpion)
Projected from a reference pathway through KEGG orthologs, so not all of it need apply to this organism.
Only part of this genome's gene assignments is listed here.
Class: Metabolism > Glycan biosynthesis and metabolism

## Keratan sulfate degradation (module M00079, partly present)
1. Keratan sulfate => (Gal)2 (GlcNAc)2 (S)3. Reaction R07805.
2. (Gal)2 (GlcNAc)2 (S)3 => (Gal)2 (GlcNAc)2 (S)2. G01945 + H2O <=> G01977 + Sulfate (R07806, EC 3.1.6.4). Catalysed by N-acetylgalactosamine-6-sulfatase: galns (306735539).
3. (Gal)2 (GlcNAc)2 (S)2 => (Gal)1 (GlcNAc)2 (S)2. G01977 + H2O <=> G13073 + D-Galactose (R07807, EC 3.2.1.23). Catalysed by beta-galactosidase: glb1 (306737916).
4. (Gal)1 (GlcNAc)2 (S)2 => (Gal)1 (GlcNAc)2 (S)1. G13073 + H2O <=> G13074 + Sulfate (R07808, EC 3.1.6.14). Catalysed by N-acetylglucosamine-6-sulfatase: gnsa (306752382).
5. (Gal)1 (GlcNAc)2 (S)1 => (Gal)1 (GlcNAc)1 (S)1. Reaction R07809.

## Further reactions
Heparan sulfate <=> (GlcA)2 (GlcN)1 (GlcNAc)1 (LIdoA)1 (S)4. Heparan sulfate + H2O <=> Heparan sulfate + G13034 (R07811, EC 3.2.1.-). Catalysed by heparanase 2: hpse2 (306747166).
(GlcA)2 (GlcN)1 (GlcNAc)1 (LIdoA)1 (S)3 => (GlcA)2 (GlcN)1 (GlcNAc)1 (S)3. G13035 + H2O <=> G13036 + L-Iduronic acid (R07813, EC 3.2.1.76). Catalysed by L-iduronidase: idua (306739892).
(GlcA)2 (GlcN)1 (GlcNAc)1 (S)2 => (GlcA)2 (GlcNAc)2 (S)2. Acetyl-CoA + G13037 <=> CoA + G13038 (R07815, EC 2.3.1.78). Catalysed by heparan-alpha-glucosaminide N-acetyltransferase: LOC306747085 (306747085).
(GlcA)1 (GlcNAc)1 (S)1 => (GlcA)1 (GlcNAc)1. G09660 + H2O <=> G02632 + Sulfate (R07819, EC 3.1.6.14). Catalysed by N-acetylglucosamine-6-sulfatase: gnsa.
(GalNAc)2 (GlcA)1 (LIdoA)1 (S)2 => (GalNAc)2 (GlcA)1 (S)2. G13042 + H2O <=> G12336 + L-Iduronic acid (R07822, EC 3.2.1.76). Catalysed by L-iduronidase: idua.
